Pyridoxine 5'-phosphate biosynthesis in Streptomyces paromomycinus

Class: Cofactor biosynthesis. Proteins placed by automatic annotation (unreviewed entries).

Sub-pathway: pyridoxine 5'-phosphate from D-erythrose 4-phosphate
Step 3 of 5: phosphoserine transaminase (EC 2.6.1.52). Genes: serC_1 (GKJPGBOP_01613, A0A401VY45), serC_2 (GKJPGBOP_03345, A0A401W2V0)
  O-phospho-L-serine + 2-oxoglutarate = 3-phosphooxypyruvate + L-glutamate [RHEA:14329]
  4-(phosphooxy)-L-threonine + 2-oxoglutarate = (R)-3-hydroxy-2-oxo-4-phosphooxybutanoate + L-glutamate [RHEA:16573]
